Pathway: Folate transport and metabolism - Spiribacter roseus
KEGG pathway sros04981
Organism: Spiribacter roseus (Prokaryotes > Bacteria > other Gammaproteobacteria > Spiribacter)
Derived from the reference map by orthology, which does not show that the pathway is active here.
Class: Organismal Systems > Digestive system

[Genes]
  BBH56_08395: 5-formyltetrahydrofolate cyclo-ligase [K01934; EC 6.3.3.2]
  BBH56_08430: dihydrofolate reductase [K00287; EC 1.5.1.3]
  glyA (BBH56_01475): serine hydroxymethyltransferase [K00600; EC 2.1.2.1]
  BBH56_08425: thymidylate synthase [K00560; EC 2.1.1.45]
  BBH56_03220: homocysteine methyltransferase [K00544; EC 2.1.1.5]
  BBH56_01450: methionine synthase [K00548; EC 2.1.1.13]
